IMP biosynthesis via salvage pathway in Persicirhabdus sediminis

Class: Purine metabolism. Proteins placed by automatic annotation (unreviewed entries).

Sub-pathway: IMP from hypoxanthine
Step 1 of 1: hypoxanthine phosphoribosyltransferase (EC 2.4.2.8). Genes: hpt (JIN82_11770, A0A8J7SKN0)
  GMP + diphosphate = guanine + 5-phospho-alpha-D-ribose 1-diphosphate [RHEA:25424]
  IMP + diphosphate = hypoxanthine + 5-phospho-alpha-D-ribose 1-diphosphate [RHEA:17973]
